Central Metabolism in Mesoaciditoga lauensis cd 1655R DSM 25116
Subsystem of EMBL GEMs Mesoaciditoga lauensis cd 1655R DSM 25116, a genome-scale metabolic model of Mesoaciditoga lauensis cd 1655R DSM 25116. It holds 3 reactions and 4 genes.
The model file names no subsystems; reactions are grouped by the subsystem or pathway that their identifiers have in BiGG, VMH, KEGG or MetaCyc, so a group may be only a fragment of its pathway.

- Butanoyl-CoA <-> Isobutyryl-CoA in the cytosol. Isobutyryl-CoA mutase (EC 5.4.99.13), encoded by WP_036221226.1 and WP_036221229.1.
- Myo-Inositol + NAD+ -> H+ + NADH + 2-Inosose in the cytosol. Inositol 2-dehydrogenase (EC 1.1.1.18), encoded by WP_036223758.1.
- ATP + Phosphate + Pyruvate -> AMP + H+ + Phosphoenolpyruvate + Diphosphate in the cytosol. Pyruvate,phosphate dikinase. (EC 2.7.9.1), encoded by WP_036222706.1.

Genes: WP_036221226.1, WP_036221229.1, WP_036223758.1, WP_036222706.1